Organism: Amycolatopsis echigonensis. Proteins placed by automatic annotation (unreviewed entries).

Member. Genes: ATK30_7631 (A0A2N3WS14)
  a CDP-1,2-diacyl-sn-glycerol + 1D-myo-inositol 3-phosphate = a 1,2-diacyl-sn-glycero-3-phospho-(1D-myo-inositol-3-phosphate) + CMP + H(+) [RHEA:60504]
  1,2-di-(9Z-octadecenoyl)-sn-glycero-3-cytidine-5'-diphosphate + 1D-myo-inositol 3-phosphate = 1,2-di-(9Z-octadecenoyl)-sn-glycero-3-phospho-(1D-myo-inositol-3-phosphate) + CMP + H(+) [RHEA:61216]

Pathway: phosphatidylinositol phosphate biosynthesis (phospholipid metabolism) in Amycolatopsis echigonensis.
